Chorismate biosynthesis in Virgisporangium ochraceum

Class: Metabolic intermediate biosynthesis. Proteins placed by automatic annotation (unreviewed entries).

Sub-pathway: chorismate from D-erythrose 4-phosphate and phosphoenolpyruvate
Step 1 of 7: 3-deoxy-7-phosphoheptulonate synthase (EC 2.5.1.54). Genes: aroF (Voc01_035930, A0A8J3ZWG6)
  D-erythrose 4-phosphate + phosphoenolpyruvate + H2O = 7-phospho-2-dehydro-3-deoxy-D-arabino-heptonate + phosphate [RHEA:14717]
Step 2 of 7: 3-dehydroquinate synthase (EC 4.2.3.4). Genes: aroB (Voc01_091270, A0A8J4A6G0)
  7-phospho-2-dehydro-3-deoxy-D-arabino-heptonate = 3-dehydroquinate + phosphate [RHEA:21968]
Step 3 of 7: 3-dehydroquinate dehydratase (EC 4.2.1.10). Genes: aroQ (Voc01_091260, A0A8J4A1T5)
  3-dehydroquinate = 3-dehydroshikimate + H2O [RHEA:21096]
Step 5 of 7: shikimate kinase (EC 2.7.1.71). Genes: aroK (Voc01_091280, A0A8J4A7D1)
  shikimate + ATP = 3-phosphoshikimate + ADP + H(+) [RHEA:13121]
Step 6 of 7: 3-phosphoshikimate 1-carboxyvinyltransferase (EC 2.5.1.19). Genes: aroA1 (Voc01_051060, A0A8J3ZTH2)
  3-phosphoshikimate + phosphoenolpyruvate = 5-O-(1-carboxyvinyl)-3-phosphoshikimate + phosphate [RHEA:21256]
